N(7)-methylguanine-tRNA biosynthesis in Planktothrix tepida PCC 9214

Class: tRNA modification. Proteins placed by automatic annotation (unreviewed entries).

Member: tRNA (guanine(46)-N(7))-methyltransferase (EC 2.1.1.33). Genes: trmB (PL9214240009, A0A1J1LD49)
  guanosine(46) in tRNA + S-adenosyl-L-methionine = N(7)-methylguanosine(46) in tRNA + S-adenosyl-L-homocysteine [RHEA:42708]
